Organism: Kribbella rubisoli. Proteins placed by automatic annotation (unreviewed entries).

Member: glycine hydroxymethyltransferase (EC 2.1.2.1). Genes: glyA (EV645_0072, A0A4Q7XL22)
  (6R)-5,10-methylene-5,6,7,8-tetrahydrofolate + glycine + H2O = (6S)-5,6,7,8-tetrahydrofolate + L-serine [RHEA:15481]
Member: methylenetetrahydrofolate reductase (NADH) (EC 1.5.1.54); methylenetetrahydrofolate reductase [NAD(P)H] (EC 1.5.1.20). Genes: EV645_5317 (A0A4V2FX26)
  (6S)-5-methyl-5,6,7,8-tetrahydrofolate + NAD(+) = (6R)-5,10-methylene-5,6,7,8-tetrahydrofolate + NADH + H(+) [RHEA:19821]
Member: methenyltetrahydrofolate cyclohydrolase (EC 3.5.4.9); methylenetetrahydrofolate dehydrogenase (NADP(+)) (EC 1.5.1.5). Genes: folD (EV645_7111, A0A4Q7WMA0), folD (EV645_2970, A0A4Q7WYY7)
  (6R)-5,10-methenyltetrahydrofolate + H2O = (6R)-10-formyltetrahydrofolate + H(+) [RHEA:23700]
  (6R)-5,10-methylene-5,6,7,8-tetrahydrofolate + NADP(+) = (6R)-5,10-methenyltetrahydrofolate + NADPH [RHEA:22812]

Pathway: tetrahydrofolate interconversion (one-carbon metabolism) in Kribbella rubisoli.
